Organism: Utricularia gibba
Source: MapMan bin assignment (PLAZA 5.0)

Genes assigned to this bin (14):
unitig_0.g2343, unitig_0.g2344, unitig_0.g525, unitig_21.g20019, unitig_21.g20020, unitig_21.g20920, unitig_26.g9868, unitig_27.g25319, unitig_37.g13005, unitig_578.g15875, unitig_699.g19560, unitig_7.g29873, unitig_8.g3242, unitig_8.g3247

MapMan bin: Cytoskeleton organisation > microtubular network > Kinesin microtubule-based motor protein activities > motor protein (Kinesin-7)
Identifier: 20.1.3.6
Parent bin: Cytoskeleton organisation > microtubular network > Kinesin microtubule-based motor protein activities
